Congenital Lactic Acidosis (SMP0120829, PW122090)

Organism: Rattus norvegicus
Category: Metabolite Pathway / Disease
Propagated by homology from PW000522

Description
Congenital lactic acidosis, also known as CLA, is an inherited inborn error of metabolism (IEM) characterized by the build-up of lactic acid in the body (lactic acidosis). The incidence of congenital lactic acidosis is unknown. One estimate places the incidence at 250-300 live births per year in the United States. CLA is typically caused by a mutation in the genes encoding the pyruvate dehydrogenase complex (PDC) leading to deficiencies in the function and efficiency of pyruvate dehydrogenase complex proteins, which are located in the mitochondria. Collectively the PDC converts pyruvate, NAD+, coenzyme A into acetyl-CoA, CO2, and NADH. While CLA-associated defects have been identified in all 3 enzymes of the PDC complex, the E1-alpha subunit is the most commonly mutated form. Defects in the citric acid cycle due to PDC deficiency deprives the body of energy and leads to an abnormal build-up of lactic acid in tissues and biofluids. CLA has either an autosomal recessive or X-linked mode of inheritance. There are two forms of CLA: severe and mild. Severe cases of CLA manifest in the neonatal period while milder cases may not manifest until early adulthood. Symptoms may be persistent or brought on by an event causing stress, such as an asthma attack, seizure, or infection. Symptoms in the neonatal form of CLA include hypotonia, lethargy, vomiting, and tachypnea. As the disease progresses, it can cause developmental delays, cognitive disabilities, abnormal development of the face and head, and organ failure. Treatments for CLA that are occasionally used include the ketogenic diet and dichloroacetate.

Reactions
1. Transport: Pyruvic acid [Cytosol] => Pyruvic acid [Mitochondrial Matrix]; transporter: Mitochondrial pyruvate carrier 1 (Mpc1)
2. Pyruvic acid + Adenosine triphosphate + Hydrogen carbonate => Oxalacetic acid + Phosphate + Adenosine diphosphate; catalysed by Pyruvate carboxylase, mitochondrial; EC 6.4.1.1; in Mitochondrial Matrix
3. Pyruvic acid + Coenzyme A + NAD => Acetyl-CoA + Carbon dioxide + NADH; catalysed by Pyruvate dehydrogenase complex (Pdhb, Pdha1, Dlat, Dld); EC 1.2.4.1; in Mitochondrial Matrix
4. Acetyl-CoA + Water + Oxalacetic acid => Coenzyme A + Citric acid; catalysed by Citrate synthase, mitochondrial (Cs); EC 2.3.3.1; in Mitochondrial Matrix
5. Citric acid <=> Water + cis-Aconitic acid; catalysed by Aconitate hydratase, mitochondrial (Aco2); EC 4.2.1.3; in Mitochondrion
6. Water + cis-Aconitic acid <=> Isocitric acid; catalysed by Aconitate hydratase, mitochondrial (Aco2); EC 4.2.1.3; in Mitochondrion
7. Isocitric acid + NAD => Carbon dioxide + Oxoglutaric acid + NADH + Hydrogen Ion; catalysed by Isocitrate dehydrogenase (Idh3b, Idh3a, Idh3g); EC 1.1.1.41; in Mitochondrial Matrix
8. Coenzyme A + Oxoglutaric acid + NAD => Succinyl-CoA + Carbon dioxide + NADH + Hydrogen Ion; catalysed by Oxoglutarate dehydrogenase complex (Dlst, Dhtkd1, Dld); EC 1.2.4.2; in Mitochondrial Matrix
9. Succinyl-CoA + Phosphate + Guanosine diphosphate <=> Succinic acid + Coenzyme A + Guanosine triphosphate; catalysed by Succinyl-CoA ligase (Suclg1, Suclg2); in Mitochondrial Matrix
10. Coenzyme Q10 + Succinic acid + FAD <=> Fumaric acid + FADH + QH2; catalysed by Succinate dehydrogenase (Sdhc, Sdhd, Sdha, Sdhb); EC 1.3.5.1; in Mitochondrial Inner Membrane
11. L-Malic acid + NAD <=> Oxalacetic acid + NADH + Hydrogen Ion; in Mitochondrial Matrix
12. L-Malic acid <=> Fumaric acid + Water; catalysed by Fumarate hydratase, mitochondrial (Fh); EC 4.2.1.2; in Mitochondrial Matrix

Linked pathways
Glutamate Metabolism (SMP0000072) via Oxoglutaric acid; Ketone Body Metabolism (SMP0000071) via Acetyl-CoA; Valine, Leucine, and Isoleucine Degradation (SMP0000032) via Acetyl-CoA; Oxidation of Branched-Chain Fatty Acids (SMP0000030) via Acetyl-CoA; Lysine Degradation (SMP0000037) via Acetyl-CoA; Glycolysis (SMP0000040) via Pyruvic acid; Alanine Metabolism (SMP0000055) via Oxalacetic acid, Oxoglutaric acid; Fatty Acid Metabolism (SMP0000051) via Acetyl-CoA; Urea Cycle (SMP0000059) via Fumaric acid; Aspartate Metabolism (SMP0000067) via Fumaric acid, Oxalacetic acid; Tryptophan Metabolism (SMP0000063) via Acetyl-CoA; Pyruvate Metabolism (SMP0000060) via Pyruvic acid, Acetyl-CoA, Oxalacetic acid; Mitochondrial Electron Transport Chain (SMP0000355) via FADH; Malate-Aspartate Shuttle (SMP0000129) via Oxalacetic acid, Oxoglutaric acid; Gluconeogenesis (SMP0000128) via Pyruvic acid, Oxalacetic acid, Oxoglutaric acid; Tyrosine Metabolism (SMP0000006) via Fumaric acid; Glucose-Alanine Cycle (SMP0000127) via Oxoglutaric acid; Propanoate Metabolism (SMP0000016) via Succinic acid, Acetyl-CoA; Arginine and Proline Metabolism (SMP0000020) via Fumaric acid

Proteins
Succinate dehydrogenase [ubiquinone] cytochrome b small subunit, mitochondrial (Sdhd, Q6PCT8); Succinate dehydrogenase complex subunit C (Sdhc, Q641Z9); Aconitate hydratase, mitochondrial (Aco2, Q6P6V3); Succinate dehydrogenase [ubiquinone] iron-sulfur subunit, mitochondrial (Sdhb, Q0QEZ3); Succinate dehydrogenase [ubiquinone] flavoprotein subunit, mitochondrial (Sdha, Q920L2); Succinate--CoA ligase [ADP/GDP-forming] subunit alpha, mitochondrial (Suclg1, Q6P7S4); Dihydrolipoyllysine-residue succinyltransferase component of 2-oxoglutarate dehydrogenase complex, mitochondrial (Dlst, Q5XI35); Fumarate hydratase, mitochondrial (Fh, P14408); Succinate-CoA ligase subunit beta (Suclg2, Q499V7); Pyruvate dehydrogenase E1 component subunit beta, mitochondrial (Pdhb, Q6AY95); Pyruvate dehydrogenase E1 component subunit alpha, somatic form, mitochondrial (Pdha1, P26284); Dihydrolipoyllysine-residue acetyltransferase component of pyruvate dehydrogenase complex, mitochondrial (Dlat, Q3B7V7); Citrate synthase, mitochondrial (Cs, Q8VHF5); Isocitrate dehydrogenase [NAD] subunit alpha, mitochondrial (Idh3a, Q99NA5); Probable 2-oxoglutarate dehydrogenase E1 component DHKTD1, mitochondrial (Dhtkd1, Q4KLP0); Isocitrate dehydrogenase [NAD] subunit gamma 1, mitochondrial (Idh3g, P70577); Isocitrate dehydrogenase [NAD] subunit beta, mitochondrial (Idh3b, Q68FX0); Mitochondrial pyruvate carrier 1 (Mpc1, P63031); Dihydrolipoyl dehydrogenase, mitochondrial (Dld, Q6P6R2)

Metabolites
Acetyl-CoA; Adenosine diphosphate; Adenosine triphosphate; Carbon dioxide; Citric acid; Coenzyme A; Coenzyme Q10; FAD; FADH; Fumaric acid; Guanosine diphosphate; Guanosine triphosphate; Hydrogen Ion; Hydrogen carbonate; Isocitric acid; L-Malic acid; NAD; NADH; Oxalacetic acid; Oxoglutaric acid; Phosphate; Pyruvic acid; QH2; Succinic acid; Succinyl-CoA; Water; cis-Aconitic acid

References
PMID 3440441, PMID 2025639, PMID 8158120, PMID 19341700, PMID 15489334, PMID 1581353, PMID 3571977, PMID 22673903, PMID 19423663, PMID 11237704, PMID 9286695, PMID 8240232, PMID 1918017, PMID 3422742